# One carbon pool by folate - Streptococcus pyogenes MGAS5005 (serotype M1)
KEGG pathway spz00670
Organism: Streptococcus pyogenes MGAS5005 (serotype M1) (Prokaryotes > Bacteria > Bacilli > Streptococcus)
Projected from a reference pathway through KEGG orthologs, so not all of it need apply to this organism.
Class: Metabolism > Metabolism of cofactors and vitamins

C1-unit interconversion, prokaryotes (module M00140, complete in this genome):
Step 1: Tetrahydrofolate <=> 5,10-Methylenetetrahydrofolate. 5,10-Methylenetetrahydrofolate + Glycine + H2O <=> Tetrahydrofolate + L-Serine (R00945, EC 2.1.2.1). Catalysed by glycine hydroxymethyltransferase: glyA (M5005_Spy0867).
Step 2: 5,10-Methylenetetrahydrofolate <=> 5,10-Methenyltetrahydrofolate. 5,10-Methylenetetrahydrofolate + NADP+ <=> 5,10-Methenyltetrahydrofolate + NADPH (R01220, EC 1.5.1.5). Catalysed by methylenetetrahydrofolate dehydrogenase (NADP+) / methenyltetrahydrofolate cyclohydrolase: folD (M5005_Spy1234).
Step 3: 5,10-Methenyltetrahydrofolate <=> 10-Formyltetrahydrofolate. 5,10-Methenyltetrahydrofolate + H2O <=> 10-Formyltetrahydrofolate + H+ (R01655, EC 3.5.4.9). Catalysed by methylenetetrahydrofolate dehydrogenase (NADP+) / methenyltetrahydrofolate cyclohydrolase: folD; methenyltetrahydrofolate cyclohydrolase: M5005_Spy1773.
Step 4: 10-Formyltetrahydrofolate <=> Tetrahydrofolate. Tetrahydrofolate + Formate + ATP <=> ADP + Orthophosphate + 10-Formyltetrahydrofolate (R00943, EC 6.3.4.3). Catalysed by formate--tetrahydrofolate ligase: fhs.1 (M5005_Spy0927), fhs.2 (M5005_Spy1774).

Further reactions:
L-Methionine => S-Adenosyl-L-methionine. Orthophosphate + Diphosphate + S-Adenosyl-L-methionine <=> ATP + L-Methionine + H2O (R00177, EC 2.5.1.6). Catalysed by S-adenosylmethionine synthetase: metK1 (M5005_Spy0445), metK2 (M5005_Spy1108).
5,10-Methylenetetrahydrofolate <=> Dihydrofolate. dUMP + 5,10-Methylenetetrahydrofolate <=> Dihydrofolate + dTMP (R02101, EC 2.1.1.45). Catalysed by thymidylate synthase: thyA (M5005_Spy0688).
Dihydrofolate <=> Tetrahydrofolate. Tetrahydrofolate + NAD+ <=> Dihydrofolate + NADH + H+ (R00936, EC 1.5.1.3). Catalysed by dihydrofolate reductase: dyr (M5005_Spy0689).
Dihydrofolate <=> Tetrahydrofolate. Tetrahydrofolate + NADP+ <=> Dihydrofolate + NADPH + H+ (R00939, EC 1.5.1.3). Catalysed by dihydrofolate reductase: dyr.
Folinic acid => 5,10-Methenyltetrahydrofolate. ATP + Folinic acid + H+ <=> ADP + Orthophosphate + 5,10-Methenyltetrahydrofolate (R02301, EC 6.3.3.2). Catalysed by glutamate formiminotransferase / 5-formyltetrahydrofolate cyclo-ligase: M5005_Spy1772.
5-Formiminotetrahydrofolate <=> Tetrahydrofolate. 5-Formiminotetrahydrofolate + L-Glutamate <=> Tetrahydrofolate + N-Formimino-L-glutamate (R02287, EC 2.1.2.5). Catalysed by glutamate formiminotransferase / 5-formyltetrahydrofolate cyclo-ligase: M5005_Spy1772.
5,10-Methenyltetrahydrofolate => Tetrahydrofolate. 5'-Phosphoribosylglycinamide + 5,10-Methenyltetrahydrofolate + H2O <=> 5'-Phosphoribosyl-N-formylglycinamide + Tetrahydrofolate (R04326, EC 2.1.2.2). Catalysed by phosphoribosylglycinamide formyltransferase 1: purN (M5005_Spy0026).
Folinic acid => Tetrahydrofolate. Folinic acid + L-Glutamate <=> Tetrahydrofolate + N-Formyl-L-glutamate (R03189, EC 2.1.2.5). Catalysed by glutamate formiminotransferase / 5-formyltetrahydrofolate cyclo-ligase: M5005_Spy1772.
10-Formyltetrahydrofolate <=> Tetrahydrofolate. 10-Formyltetrahydrofolate + 5'-Phosphoribosylglycinamide <=> Tetrahydrofolate + 5'-Phosphoribosyl-N-formylglycinamide (R04325, EC 2.1.2.2). Catalysed by phosphoribosylglycinamide formyltransferase 1: purN.
10-Formyltetrahydrofolate <=> Tetrahydrofolate. 10-Formyltetrahydrofolate + 1-(5'-Phosphoribosyl)-5-amino-4-imidazolecarboxamide <=> Tetrahydrofolate + 1-(5'-Phosphoribosyl)-5-formamido-4-imidazolecarboxamide (R04560, EC 2.1.2.3). Catalysed by phosphoribosylaminoimidazolecarboxamide formyltransferase / IMP cyclohydrolase: M5005_Spy0027.
Folate => Tetrahydrofolate. Tetrahydrofolate + 2 NAD+ <=> Folate + 2 NADH + 2 H+ (R00937, EC 1.5.1.3). Catalysed by dihydrofolate reductase: dyr.
Folate => Tetrahydrofolate. Tetrahydrofolate + 2 NADP+ <=> Folate + 2 NADPH + 2 H+ (R00940, EC 1.5.1.3). Catalysed by dihydrofolate reductase: dyr.
Folate <=> Dihydrofolate. Dihydrofolate + NAD+ <=> Folate + NADH + H+ (R02235, EC 1.5.1.3). Catalysed by dihydrofolate reductase: dyr.
Folate <=> Dihydrofolate. Dihydrofolate + NADP+ <=> Folate + NADPH + H+ (R02236, EC 1.5.1.3). Catalysed by dihydrofolate reductase: dyr.

Other genes on the map:
acoL (M5005_Spy0755): dihydrolipoamide dehydrogenase [K00382; EC 1.8.1.4]

Compounds on the reference map, across all species:
Tetrahydrofolate; 5,10-Methylenetetrahydrofolate; 10-Formyltetrahydrofolate; Dihydrofolate; 5-Methyltetrahydrofolate; 5,10-Methenyltetrahydrofolate; Folate; 5-Formiminotetrahydrofolate; Folinic acid

Modules complete in this genome:
C1-unit interconversion, prokaryotes (M00140)

Related pathways:
Folate biosynthesis
